EMBL GEMs Rubrivivax gelatinosus IL144: Folate Metabolism
Organism: Rubrivivax gelatinosus IL144
14 reactions and 15 genes.
The model file names no subsystems; reactions are grouped by the subsystem or pathway that their identifiers have in BiGG, VMH, KEGG or MetaCyc, so a group may be only a fragment of its pathway.

1. Alkaline phosphatase  Dihydroneopterin (AKP1), EC 3.1.3.1
   2-Amino-4-hydroxy-6-(erythro-1,2,3-trihydroxypropyl)dihydropteridine triphosphate + 3 H2O -> Dihydroneopterin + 2 H+ + 3 Phosphate  (cytosol)
   Genes: WP_014430143.1

2. Folate reductase (FOLR2), EC 1.5.1.3
   Nicotinamide adenine dinucleotide phosphate - reduced + Folate -> 7,8-Dihydrofolate + Nicotinamide adenine dinucleotide phosphate  (cytosol)
   Genes: WP_014427657.1

3. Glycolaldehyde dehydrogenase (GCALDD), EC 1.2.1.21
   Glycolaldehyde + H2O + Nicotinamide adenine dinucleotide -> Glycolate + 2 H+ + Nicotinamide adenine dinucleotide - reduced  (cytosol)

4. 2-amino-4-hydroxy-6-hydroxymethyldihydropteridine diphosphokinase (HPPK)
   ATP + 2 Amino 4 hydroxy 6 hydroxymethyl 7 8 dihydropteridine -> AMP + H+ + 2 Amino 4 hydroxy 6 hydroxymethyl 7 8 dihydropteridine diphosphate  (cytosol)
   Genes: WP_014427552.1

5. Dihydropteroate synthase (FOLD3), EC 2.5.1.15
   4-Aminobenzoate + 2 Amino 4 hydroxy 6 hydroxymethyl 7 8 dihydropteridine diphosphate -> Dihydropteroate + Diphosphate  (cytosol)
   Genes: WP_014429522.1

6. Aminomethyltransferase (FOMETRi), EC 2.1.2.10
   5-Formyltetrahydrofolate + H+ -> H2O + 5,10-Methenyltetrahydrofolate  (cytosol)
   Genes: WP_014426716.1

7. Methenyltetrahydrofolate cyclohydrolase (MTHFC), EC 3.5.4.9
   H2O + 5,10-Methenyltetrahydrofolate <-> 10-Formyltetrahydrofolate + H+  (cytosol)
   Genes: WP_014428565.1 or WP_014429100.1

8. Formyltetrahydrofolate deformylase (FTHFD), EC 3.5.1.10
   10-Formyltetrahydrofolate + H2O -> Formate + H+ + 5,6,7,8-Tetrahydrofolate  (cytosol)
   Genes: WP_014426395.1

9. Formate-tetrahydrofolate ligase (FTHFLi), EC 6.3.4.3
   ATP + Formate + 5,6,7,8-Tetrahydrofolate -> 10-Formyltetrahydrofolate + ADP + Phosphate  (cytosol)
   Genes: WP_014429100.1

10. Glycine Cleavage System (GLYCL), EC 2.1.2.10
   Glycine + Nicotinamide adenine dinucleotide + 5,6,7,8-Tetrahydrofolate -> CO2 + 5,10-Methylenetetrahydrofolate + Nicotinamide adenine dinucleotide - reduced + Ammonium  (cytosol)
   Genes: WP_014427803.1 and WP_014427804.1 and WP_014428973.1 and WP_043783900.1

11. Methylenetetrahydrofolate dehydrogenase (NADP) (MTHFD), EC 1.5.1.5
   5,10-Methylenetetrahydrofolate + Nicotinamide adenine dinucleotide phosphate <-> 5,10-Methenyltetrahydrofolate + Nicotinamide adenine dinucleotide phosphate - reduced  (cytosol)
   Genes: WP_014428565.1

12. Tetrahydrofolate aminomethyltransferase (THFAT), EC 2.1.2.10
   H2O + 5,10-Methenyltetrahydrofolate -> 5-Formyltetrahydrofolate + H+  (cytosol)
   Genes: WP_014430082.1

13. Methylenetetrahydrofolate dehydrogenase  NAD (MTHFD2i), EC 1.5.1.15
   5,10-Methylenetetrahydrofolate + Nicotinamide adenine dinucleotide -> 5,10-Methenyltetrahydrofolate + Nicotinamide adenine dinucleotide - reduced  (cytosol)
   Genes: WP_014430875.1

14. 5 10 methylenetetrahydrofolatereductase  NADPH (MTHFR3), EC 1.5.1.20
   2 H+ + 5,10-Methylenetetrahydrofolate + Nicotinamide adenine dinucleotide phosphate - reduced -> 5-Methyltetrahydrofolate + Nicotinamide adenine dinucleotide phosphate  (cytosol)
   Genes: WP_014426719.1

Genes: WP_014430143.1, WP_014429522.1, WP_014427657.1, WP_014426716.1, WP_014426395.1, WP_014429100.1, WP_014427803.1, WP_014427804.1, WP_014428973.1, WP_043783900.1, WP_014427552.1, WP_014428565.1, WP_014430875.1, WP_014426719.1, WP_014430082.1